Organism: Chimaeribacter arupi. Proteins placed by automatic annotation (unreviewed entries).

Sub-pathway: heme O from protoheme
Step 1 of 1: heme o synthase (EC 2.5.1.141). Genes: cyoE (CYR34_06595, A0A2N5EQR3)
  heme b + (2E,6E)-farnesyl diphosphate + H2O = Fe(II)-heme o + diphosphate [RHEA:28070]

Pathway: heme O biosynthesis (porphyrin-containing compound metabolism) in Chimaeribacter arupi.
